Gluconeogenesis in Planktothrix agardhii NIVA-CYA 126/8

Class: Carbohydrate biosynthesis. Proteins placed by automatic annotation (unreviewed entries).

Member: pyruvate, water dikinase (EC 2.7.9.2). Genes: ppsA (A19Y_2429, A0A073CGE4), ppsA (A19Y_3686, A0A073CL41)
  pyruvate + ATP + H2O = phosphoenolpyruvate + AMP + phosphate + 2 H(+) [RHEA:11364]
Member: glucose-6-phosphate isomerase (EC 5.3.1.9). Genes: pgi (A19Y_2269, A0A073CFX1)
  alpha-D-glucose 6-phosphate = beta-D-fructose 6-phosphate [RHEA:11816]
Member: triose-phosphate isomerase (EC 5.3.1.1). Genes: tpi (A19Y_0725, A0A073CPI3)
  D-glyceraldehyde 3-phosphate = dihydroxyacetone phosphate [RHEA:18585]
